Organism: Vaccinium macrocarpon
Source: MapMan bin assignment (PLAZA 5.0)

Genes assigned to this bin (1):
- vmacro09276

MapMan bin: Cell wall organisation > cell wall proteins > expansin activities > beta-class expansin
Identifier: 21.4.2.3
Parent bin: Cell wall organisation > cell wall proteins > expansin activities
